Organism: Setaria viridis
Source: MapMan bin assignment (PLAZA 5.0)

Genes assigned to this bin (1):
- LOC117861942 (pentatricopeptide repeat-containing protein At3g42630)

MapMan bin: RNA processing > organelle machinery > pre-mRNA splicing > plastidial RNA splicing > group-II intron splicing > splicing factor (PBF2)
Identifier: 16.11.4.1.1.12
Parent bin: RNA processing > organelle machinery > pre-mRNA splicing > plastidial RNA splicing > group-II intron splicing
